7-cyano-7-deazaguanine biosynthesis in Limnohabitans parvus II-B4

Class: Purine metabolism. Proteins placed by automatic annotation (unreviewed entries).

Member: 7-cyano-7-deazaguanine synthase (EC 6.3.4.20). Genes: queC (B9Z37_06780, A0A315EDQ7)
  7-carboxy-7-carbaguanine + NH4(+) + 2 ATP = 7-cyano-7-carbaguanine + 2 AMP + 2 diphosphate + 2 H(+) [RHEA:27982]
